L-serine biosynthesis in Pikeienuella piscinae

Class: Amino-acid biosynthesis. Proteins placed by automatic annotation (unreviewed entries).

Sub-pathway: L-serine from 3-phospho-D-glycerate
Step 1 of 3: phosphoglycerate dehydrogenase (EC 1.1.1.95). Genes: G5B40_00515 (A0A7L5BTH3)
  (2R)-3-phosphoglycerate + NAD(+) = 3-phosphooxypyruvate + NADH + H(+) [RHEA:12641]
Step 2 of 3: phosphoserine transaminase (EC 2.6.1.52). Genes: G5B40_00510 (A0A7L5BST4)
  O-phospho-L-serine + 2-oxoglutarate = 3-phosphooxypyruvate + L-glutamate [RHEA:14329]
Step 3 of 3: phosphoserine phosphatase (EC 3.1.3.3). Genes: serB (G5B40_20790, A0A7M3T6P1)
  O-phospho-D-serine + H2O = D-serine + phosphate [RHEA:24873]
  O-phospho-L-serine + H2O = L-serine + phosphate [RHEA:21208]
